Organism: Brachionus plicatilis. Proteins placed by automatic annotation (unreviewed entries).

Other members. Genes: BpHYR1_037654 (A0A3M7RPA0)

Pathway: 5-phospho-alpha-D-ribose 1-diphosphate biosynthesis (metabolic intermediate biosynthesis) in Brachionus plicatilis.
